Xylene degradation - Spirosoma aureum
KEGG pathway spib00622
Organism: Spirosoma aureum (Prokaryotes > Bacteria > Bacteroidota > Spirosoma)
Genes are placed on KEGG's reference pathway by orthology. The organism may not use every step.
Class: Metabolism > Xenobiotics biodegradation and metabolism

Reactions
  4-Methylcatechol => 2-Hydroxy-5-methyl-cis,cis-muconic semialdehyde. 4-Methylcatechol + Oxygen <=> 2-Hydroxy-5-methyl-cis,cis-muconic semialdehyde (R05295, EC 1.13.11.2). Catalysed by catechol 2,3-dioxygenase: G8759_04110.
  2-Hydroxy-5-methyl-cis,cis-muconate <=> 2-Oxo-5-methyl-cis-muconate (R05389, EC 5.3.2.6). Catalysed by 4-oxalocrotonate tautomerase: G8759_15025, G8759_26660.
  2,3-Dihydroxytoluene => 2-Hydroxy-6-keto-2,4-heptadienoate. 2,3-Dihydroxytoluene + Oxygen <=> 2-Hydroxy-6-keto-2,4-heptadienoate (R04089, EC 1.13.11.2). Catalysed by catechol 2,3-dioxygenase: G8759_04110.
